Organism: Rattus norvegicus (translated from human by orthology)

Regulation collected from pathway and interaction resources:
A0A0G2JSI8 regulates transcription of [this gene product] [HTRIdb; PMID 20610535]
Foxp3 regulates transcription of [this gene product] [HTRIdb; PMID 20554955]
Tal1 induces transcription of [this gene product] [DoRothEA-A, ENCODE-proximal, ExTRI, HTRI, HTRIdb, PAZAR, ReMap, SIGNOR, DoRothEA confidence A; PMID 20028976]
Binding partners, no direction known: A6HNM3 [BioGRID, HINT; PMID 21256161, 19118899]; Marchf8 [BioGRID, HINT; PMID 14722266, 30759391]

Target: Ube2h
Identifier: M0R4P9